Sphingolipid metabolism - Lysobacter antibioticus ATCC 29479
KEGG pathway laq00600
Organism: Lysobacter antibioticus ATCC 29479 (Prokaryotes > Bacteria > other Gammaproteobacteria > Lysobacter)
Genes are placed on KEGG's reference pathway by orthology. The organism may not use every step.
Class: Metabolism > Lipid metabolism

[Reactions]
  Sphingosine 1-phosphate => Ethanolamine phosphate. Sphingosine 1-phosphate <=> Ethanolamine phosphate + Hexadecenal (R06516, EC 4.1.2.27). Catalysed by sphinganine-1-phosphate aldolase: GLA29479_3544.
  Sphinganine 1-phosphate => Ethanolamine phosphate. Sphinganine 1-phosphate <=> Ethanolamine phosphate + Hexadecanal (R02464, EC 4.1.2.27). Catalysed by sphinganine-1-phosphate aldolase: GLA29479_3544.
  Gangliotriaosylceramide-II3 sulfate => Lactosylceramide sulfate. Gangliotriaosylceramide-II3 sulfate + H2O <=> Lactosylceramide sulfate + N-Acetyl-D-galactosamine (R12963, EC 3.2.1.52). Catalysed by hexosaminidase: GLA29479_517, GLA29479_1825.
  Globoside => alpha-D-Galactosyl-(1->4)-beta-D-galactosyl-(1->4)-beta-D-glucosyl-(1<->1)-ceramide. alpha-D-Galactosyl-(1->4)-beta-D-galactosyl-(1->4)-beta-D-glucosyl-(1<->1)-ceramide + N-Acetyl-D-galactosamine <=> Globoside + H2O (R04184, EC 3.2.1.52). Catalysed by hexosaminidase: GLA29479_517, GLA29479_1825.
  N-Acetyl-D-galactosaminyl-(N-acetylneuraminyl)-D-galactosyl-D-glucosylceramide => GM3. N-Acetyl-D-galactosaminyl-(N-acetylneuraminyl)-D-galactosyl-D-glucosylceramide + H2O <=> GM3 + N-Acetyl-D-galactosamine (R04586, EC 3.2.1.52). Catalysed by hexosaminidase: GLA29479_517, GLA29479_1825.
  GA2 => Lactosylceramide. GA2 + H2O <=> Lactosylceramide + N-Acetyl-D-galactosamine (R03492, EC 3.2.1.52). Catalysed by hexosaminidase: GLA29479_517, GLA29479_1825.
